A KEGG organism pathway
Organism: Chryseobacterium indoltheticum (Prokaryotes > Bacteria > Bacteroidota > Chryseobacterium)
Projected from a reference pathway through KEGG orthologs, so not all of it need apply to this organism.

[Reactions]
3-Hydroxyanthranilate => Cinnavalininate. 2 3-Hydroxyanthranilate + 4 Oxygen <=> Cinnavalininate + 2 Superoxide + 2 Hydrogen peroxide + 2 H+ (R02670, EC 1.11.1.21, 1.11.1.6). Catalysed by catalase: EG358_00275, EG358_08180; catalase-peroxidase: katG (EG358_17620).
Indole-3-acetaldehyde => Indole-3-acetate. Indole-3-acetaldehyde + NAD+ + H2O <=> Indole-3-acetate + NADH + H+ (R02678, EC 1.2.1.3). Catalysed by aldehyde dehydrogenase (NAD+): EG358_13250.
2-Oxoadipate => Glutaryl-CoA. 2-Oxoadipate + CoA + NAD+ <=> Glutaryl-CoA + CO2 + NADH + H+ (R01933, EC 1.2.1.-). Catalysed by dihydrolipoyl dehydrogenase: lpdA (EG358_13570), lpdA (EG358_15205); 2-oxoglutarate dehydrogenase E2 component (dihydrolipoamide succinyltransferase): EG358_13195, odhB (EG358_13280).
Glutaryl-CoA => Crotonoyl-CoA. Glutaryl-CoA + Electron-transferring flavoprotein <=> Crotonoyl-CoA + Reduced electron-transferring flavoprotein + CO2 (R02488, EC 1.3.8.6). Catalysed by glutaryl-CoA dehydrogenase: EG358_00555, EG358_11485.
Acetoacetyl-CoA => Acetyl-CoA. 2 Acetyl-CoA <=> CoA + Acetoacetyl-CoA (R00238, EC 2.3.1.9). Catalysed by acetyl-CoA C-acetyltransferase: EG358_13010.
5-Hydroxyindoleacetaldehyde => 5-Hydroxyindoleacetate. 5-Hydroxyindoleacetaldehyde + NAD+ + H2O <=> 5-Hydroxyindoleacetate + H+ + NADH (R04903, EC 1.2.1.3). Catalysed by aldehyde dehydrogenase (NAD+): EG358_13250.

The pathway described above: Tryptophan metabolism - Chryseobacterium indoltheticum
KEGG pathway cil00380
Class: Metabolism > Amino acid metabolism
